AGORA2 Lachnospiraceae nov ERR1022274: Pyrimidine catabolism
Organism: Lachnospiraceae nov ERR1022274
6 reactions and 5 genes.
Reactions are grouped by the subsystem they have in other AGORA2 strains.

1. Cytidine Deaminase, EC 3.5.4.5
   Cytidine + Water + proton -> Ammonium + Uridine  (cytoplasm)
   Genes: ERR1022274.contigs.RAST.CDS.1087
   Rhea 16072; KEGG R01878; MetaNetX MNXR97039

2. Pyrimidine-Nucleoside Phosphorylase (Uracil), EC 2.4.2.2, 2.4.2.3
   hydrogenphosphate + Uridine <-> alpha-D-Ribose 1-phosphate + uracil  (cytoplasm)
   Genes: ERR1022274.contigs.RAST.CDS.2682
   Rhea 24391; KEGG R01876; MetaNetX MNXR103377

3. DCMP Deaminase, EC 3.5.4.12
   dCMP + Water + proton <-> dUMP + Ammonium  (cytoplasm)
   Genes: ERR1022274.contigs.RAST.CDS.1103
   Rhea 22927; KEGG R01663; MetaNetX MNXR97185

4. Deoxycytidine Deaminase, EC 3.5.4.5
   Deoxycytidine + Water + proton -> Deoxyuridine + Ammonium  (cytoplasm)
   Genes: ERR1022274.contigs.RAST.CDS.1087
   Rhea 13436; KEGG R02485; MetaNetX MNXR97207

5. DUTP Diphosphatase, EC 3.6.1.-, 3.6.1.23, 3.6.1.9
   dUTP + Water -> dUMP + proton + Diphosphate  (cytoplasm)
   Genes: ERR1022274.contigs.RAST.CDS.2766
   Rhea 10251; KEGG R02100; MetaNetX MNXR97822

6. P1,P4-Bis(5-nucleosyl)-tetraphosphate nucleotidohydrolase, EC 3.6.1.17
   Water + P1,P4-Bis(5-uridyl) tetraphosphate; UppppU <-> 2 proton + UMP + UTP  (cytoplasm)
   Genes: ERR1022274.contigs.RAST.CDS.608
   MetaNetX MNXR73713

Genes: ERR1022274.contigs.RAST.CDS.1087, ERR1022274.contigs.RAST.CDS.1103, ERR1022274.contigs.RAST.CDS.2766, ERR1022274.contigs.RAST.CDS.2682, ERR1022274.contigs.RAST.CDS.608